Organism: Rhabdonatronobacter sediminivivens. Proteins placed by automatic annotation (unreviewed entries).

Sub-pathway: heme O from protoheme
Step 1 of 1: heme o synthase (EC 2.5.1.141). Genes: ctaB (HUK65_08085, A0A7Z0KXK2)
  heme b + (2E,6E)-farnesyl diphosphate + H2O = Fe(II)-heme o + diphosphate [RHEA:28070]

Pathway: heme O biosynthesis (porphyrin-containing compound metabolism) in Rhabdonatronobacter sediminivivens.
